Glycerophospholipid metabolism - Mesorhizobium opportunistum
KEGG pathway mop00564
Organism: Mesorhizobium opportunistum (Prokaryotes > Bacteria > Alphaproteobacteria > Mesorhizobium)
Genes are placed on KEGG's reference pathway by orthology. The organism may not use every step.
Class: Metabolism > Lipid metabolism

Phosphatidylcholine (PC) biosynthesis, PE => PC (module M00091, complete in this genome):
1) Phosphatidylethanolamine => Phosphatidyl-N-methylethanolamine. S-Adenosyl-L-methionine + Phosphatidylethanolamine <=> S-Adenosyl-L-homocysteine + Phosphatidyl-N-methylethanolamine (R02056, EC 2.1.1.17). Catalysed by phosphatidylethanolamine/phosphatidyl-N-methylethanolamine N-methyltransferase: Mesop_0741, Mesop_2604, Mesop_2855.
2) Phosphatidyl-N-methylethanolamine => Phosphatidyl-N-dimethylethanolamine. S-Adenosyl-L-methionine + Phosphatidyl-N-methylethanolamine <=> S-Adenosyl-L-homocysteine + Phosphatidyl-N-dimethylethanolamine (R03424, EC 2.1.1.71). Catalysed by phosphatidylethanolamine/phosphatidyl-N-methylethanolamine N-methyltransferase: Mesop_0741, Mesop_2604, Mesop_2855.
3) Phosphatidyl-N-dimethylethanolamine => Phosphatidylcholine. S-Adenosyl-L-methionine + Phosphatidyl-N-dimethylethanolamine <=> S-Adenosyl-L-homocysteine + Phosphatidylcholine (R01320, EC 2.1.1.71). Catalysed by phosphatidylethanolamine/phosphatidyl-N-methylethanolamine N-methyltransferase: Mesop_0741, Mesop_2604, Mesop_2855.

Phosphatidylethanolamine (PE) biosynthesis, PA => PS => PE (module M00093, complete in this genome):
1) Phosphatidate => CDP-diacylglycerol. CTP + Phosphatidate <=> Diphosphate + CDP-diacylglycerol (R01799, EC 2.7.7.41). Catalysed by phosphatidate cytidylyltransferase: Mesop_4260.
2) CDP-diacylglycerol => Phosphatidylserine. CDP-diacylglycerol + L-Serine <=> CMP + Phosphatidylserine (R01800, EC 2.7.8.8). Catalysed by CDP-diacylglycerol---serine O-phosphatidyltransferase: Mesop_5271.
3) Phosphatidylserine => Phosphatidylethanolamine. Phosphatidylserine <=> Phosphatidylethanolamine + CO2 (R02055, EC 4.1.1.65). Catalysed by phosphatidylserine decarboxylase: Mesop_5272.

Further reactions:
* 1,2-Diacyl-sn-glycerol => Phosphatidate. ATP + 1,2-Diacyl-sn-glycerol <=> ADP + Phosphatidate (R02240, EC 2.7.1.107). Catalysed by diacylglycerol kinase (ATP): Mesop_4122.
* 1,2-Diacyl-sn-glycerol => Diacylglycerylhomoserine. 1,2-Diacyl-sn-glycerol + S-Adenosyl-L-methionine <=> Diacylglycerylhomoserine + 5'-Methylthioadenosine (R09072). Catalysed by S-adenosylmethionine-diacylglycerol 3-amino-3-carboxypropyl transferase: Mesop_3521.
* Diacylglycerylhomoserine => Diacylglyceryl-N,N,N-trimethylhomoserine. Diacylglycerylhomoserine + 3 S-Adenosyl-L-methionine <=> Diacylglyceryl-N,N,N-trimethylhomoserine + 3 S-Adenosyl-L-homocysteine (R09073). Catalysed by S-adenosylmethionine-diacylgycerolhomoserine-N-methlytransferase: Mesop_3520.
* sn-Glycero-3-phosphocholine => sn-Glycerol 3-phosphate + Choline. sn-Glycero-3-phosphocholine + H2O <=> Choline + sn-Glycerol 3-phosphate (R01030, EC 3.1.4.46). Catalysed by glycerophosphoryl diester phosphodiesterase: Mesop_4886, Mesop_4561.
* sn-Glycerol 3-phosphate <=> Glycerone phosphate. sn-Glycerol 3-phosphate + NAD+ <=> Glycerone phosphate + NADH + H+ (R00842, EC 1.1.1.94). Catalysed by glycerol-3-phosphate dehydrogenase (NAD(P)+): Mesop_1085.
* 1-Acyl-sn-glycerol 3-phosphate => Phosphatidate. Phosphatidate + CoA <=> 1-Acyl-sn-glycerol 3-phosphate + Acyl-CoA (R02241, EC 2.3.1.51). Catalysed by 1-acyl-sn-glycerol-3-phosphate acyltransferase: Mesop_1590.
* sn-Glycerol 3-phosphate <=> Glycerone phosphate. sn-Glycerol 3-phosphate + NADP+ <=> Glycerone phosphate + NADPH + H+ (R00844, EC 1.1.1.94). Catalysed by glycerol-3-phosphate dehydrogenase (NAD(P)+): Mesop_1085.
* sn-Glycerol 3-phosphate <=> Glycerone phosphate. sn-Glycerol 3-phosphate + FAD <=> Glycerone phosphate + FADH2 (R00848, EC 1.1.5.3). Catalysed by glycerol-3-phosphate dehydrogenase: Mesop_4203.
* sn-Glycerol 3-phosphate => 1-Acyl-sn-glycerol 3-phosphate. Acyl phosphate + sn-Glycerol 3-phosphate <=> 1-Acyl-sn-glycerol 3-phosphate + Orthophosphate (R12241, EC 2.3.1.275). Catalysed by acyl phosphate:glycerol-3-phosphate acyltransferase: Mesop_3209, Mesop_4220.
* sn-Glycero-3-phosphoethanolamine => Ethanolamine + sn-Glycerol 3-phosphate. sn-Glycero-3-phosphoethanolamine + H2O <=> Ethanolamine + sn-Glycerol 3-phosphate (R01470, EC 3.1.4.46). Catalysed by glycerophosphoryl diester phosphodiesterase: Mesop_4886, Mesop_4561.
* 2-Acyl-sn-glycero-3-phosphoethanolamine => Phosphatidylethanolamine. Acyl-[acyl-carrier protein] + 2-Acyl-sn-glycero-3-phosphoethanolamine <=> Acyl-carrier protein + Phosphatidylethanolamine (R04864, EC 2.3.1.40). Catalysed by acyl-[acyl-carrier-protein]-phospholipid O-acyltransferase / long-chain-fatty-acid--[acyl-carrier-protein] ligase: Mesop_0089, Mesop_5268.
* CDP-diacylglycerol => Phosphatidylglycerophosphate. CDP-diacylglycerol + sn-Glycerol 3-phosphate <=> CMP + Phosphatidylglycerophosphate (R01801, EC 2.7.8.5). Catalysed by CDP-diacylglycerol---glycerol-3-phosphate 3-phosphatidyltransferase: Mesop_5206.
* CDP-diacylglycerol + Phosphatidylglycerol => Cardiolipin. Phosphatidylglycerol + CDP-diacylglycerol <=> Cardiolipin + CMP (R02030, EC 2.7.8.41). Catalysed by cardiolipin synthase (CMP-forming): Mesop_5167.
* Phosphatidylglycerol => Cardiolipin. 2 Phosphatidylglycerol <=> Cardiolipin + Glycerol (R07390, EC 2.7.8.-). Catalysed by cardiolipin synthase A/B: Mesop_2060.
* CDP-diacylglycerol => Phosphatidylcholine. CDP-diacylglycerol + Choline <=> CMP + Phosphatidylcholine (R05794, EC 2.7.8.24). Catalysed by phosphatidylcholine synthase: Mesop_4491.

Other genes on the map:
* Mesop_1917: Lysophospholipase [K01048; EC 3.1.1.5]

Modules complete in this genome:
* Phosphatidylcholine (PC) biosynthesis, PE => PC (M00091)
* Phosphatidylethanolamine (PE) biosynthesis, PA => PS => PE (M00093)
